Nckap1l
Organism: Rattus norvegicus (translated from human by orthology)
Identifier: A0A8I6AH32

Regulation collected from pathway and interaction resources:
Signalling regulators without a cited paper, each inhibits Nckap1l: A0A8I5Y5L2, Hunk, Itga4, Rac2, Rac3, Tp53 [Wang]
Signalling regulators without a cited paper, each activates Nckap1l: A6HJ62, A6HQI1, A6I9L7, A6IYN0, Fanca, Hoxb4, Il1a, M0R8M5, Myc, Runx1, Runx1t1, Spi1, Spnl2, Tal1, Thpo [Wang]
Binding partners, no direction known: Gas7 [DOMINO, SPIKE; PMID 16055720]